# Streptomycin biosynthesis - Phyllobacterium pellucidum
KEGG pathway pped00521
Organism: Phyllobacterium pellucidum (Prokaryotes > Bacteria > Alphaproteobacteria > Phyllobacterium)
Derived from the reference map by orthology, which does not show that the pathway is active here.
Only part of this genome's gene assignments is listed here.
Class: Metabolism > Biosynthesis of other secondary metabolites

[dTDP-L-Rha biosynthesis, Glc-1P => dTDP-L-Rha (module M00793, complete in this genome)]
Step 1: D-Glucose 1-phosphate => dTDP-glucose. Reaction R02328.
Step 2: dTDP-glucose => dTDP-4-oxo-6-deoxy-D-glucose. dTDP-glucose <=> dTDP-4-oxo-6-deoxy-D-glucose + H2O (R06513, EC 4.2.1.46). Catalysed by dTDP-glucose 4,6-dehydratase: rfbB (LLE51_004755).
Step 3: dTDP-4-oxo-6-deoxy-D-glucose => dTDP-4-dehydro-beta-L-rhamnose. Reaction R06514.
Step 4: dTDP-4-dehydro-beta-L-rhamnose => dTDP-L-rhamnose. dTDP-L-rhamnose + NADP+ <=> dTDP-4-dehydro-beta-L-rhamnose + NADPH + H+ (R02777, EC 1.1.1.133). Catalysed by dTDP-4-dehydrorhamnose reductase: rfbD (LLE51_004760).

[Modules complete in this genome]
- dTDP-L-Rha biosynthesis, Glc-1P => dTDP-L-Rha (M00793)
